Organism: Halopseudomonas phragmitis. Proteins placed by automatic annotation (unreviewed entries).

Sub-pathway: (R)-lactate from methylglyoxal
Step 1 of 2: lactoylglutathione lyase (EC 4.4.1.5). Genes: BVH74_05800 (A0A1V0B315), BVH74_15295 (A0A1V0B7X3)
  (R)-S-lactoylglutathione = methylglyoxal + glutathione [RHEA:19069]
Step 2 of 2: hydroxyacylglutathione hydrolase (EC 3.1.2.6). Genes: gloB (BVH74_12330, A0A1V0B6E6)
  an S-(2-hydroxyacyl)glutathione + H2O = a 2-hydroxy carboxylate + glutathione + H(+) [RHEA:21864]

Pathway: methylglyoxal degradation (secondary metabolite metabolism) in Halopseudomonas phragmitis.
